One subsystem of AGORA2 Borkfalkia ceftriaxoniphila HDS1380, a genome-scale metabolic model of Borkfalkia ceftriaxoniphila HDS1380, version 2.01: 5 reactions and 5 genes.

1. N-acetylglutamate synthase, EC 2.3.1.1
   Acetyl-CoA + L-glutamate → N-acetyl-L-glutamate(2-) + Coenzyme A + proton  (cytosol)
   Genes: Candidatus_Borkfalki_ceftriaxoniphila_HDS1380.RAST.CDS.125
   MetaNetX MNXR30582

2. N-acetyl-g-glutamyl-phosphate reductase, EC 1.2.1.38
   2-acetamido-5-oxopentanoate + Nicotinamide adenine dinucleotide phosphate + hydrogenphosphate ⇌ N-acetyl-L-gamma-glutamyl phosphate(3-) + proton + Nicotinamide adenine dinucleotide phosphate - reduced  (cytosol)
   Genes: Candidatus_Borkfalki_ceftriaxoniphila_HDS1380.RAST.CDS.126
   MetaNetX MNXR571

3. L-Glutamate 5-Semialdehyde Dehydratase (Spontaneous)
   L-Glutamate 5-semialdehyde → 1-Pyrroline-5-carboxylate + Water + proton  (cytosol)
   Rhea 28237; KEGG R03314; MetaNetX MNXR99897

4. ornithine carbamoyltransferase, EC 2.1.3.3
   Carbamoyl phosphate + Ornithine ⇌ L-citrulline + proton + hydrogenphosphate  (cytosol)
   Genes: Candidatus_Borkfalki_ceftriaxoniphila_HDS1380.RAST.CDS.122 or Candidatus_Borkfalki_ceftriaxoniphila_HDS1380.RAST.CDS.1226
   MetaNetX MNXR51003

5. Spermidine Synthase, EC 2.5.1.16
   S-Adenosylmethioninamine + Putrescine → 5-Methylthioadenosine + proton + Spermidine  (cytosol)
   Genes: Candidatus_Borkfalki_ceftriaxoniphila_HDS1380.RAST.CDS.1057
   KEGG R01920; MetaNetX MNXR95860

Subsystem: Urea cycle